MapMan bin: Amino acid metabolism > biosynthesis > shikimate family > shikimate pathway
Species: Eragrostis curvula
Database: MapMan bin assignment (PLAZA 5.0)
Identifier: 4.1.5.1
Parent bin: Amino acid metabolism > biosynthesis > shikimate family
Child terms with annotated genes: Amino acid metabolism > biosynthesis > shikimate family > shikimate pathway > 3-deoxy-D-arabino-heptulosonate 7-phosphate (DAHP) synthase (6); Amino acid metabolism > biosynthesis > shikimate family > shikimate pathway > 3-dehydroquinate synthase (2); Amino acid metabolism > biosynthesis > shikimate family > shikimate pathway > 3-dehydroquinate dehydratase and shikimate dehydrogenase (3); Amino acid metabolism > biosynthesis > shikimate family > shikimate pathway > shikimate kinase (3); Amino acid metabolism > biosynthesis > shikimate family > shikimate pathway > 5-enolpyruvyl-shikimate 3-phosphate (EPSP) synthase (2); Amino acid metabolism > biosynthesis > shikimate family > shikimate pathway > chorismate synthase (1)

Amino acid metabolism > biosynthesis > shikimate family > shikimate pathway > 3-deoxy-D-arabino-heptulosonate 7-phosphate (DAHP) synthase (6):
EJB05_06322, EJB05_06330, EJB05_11149, EJB05_23350, EJB05_48614, EJB05_48631

Amino acid metabolism > biosynthesis > shikimate family > shikimate pathway > 3-dehydroquinate synthase (2):
EJB05_40810 EJB05_43715

Amino acid metabolism > biosynthesis > shikimate family > shikimate pathway > 3-dehydroquinate dehydratase and shikimate dehydrogenase (3):
EJB05_01319, EJB05_30432, EJB05_30431

Amino acid metabolism > biosynthesis > shikimate family > shikimate pathway > shikimate kinase (3):
EJB05_00957, EJB05_20038, EJB05_39842

Amino acid metabolism > biosynthesis > shikimate family > shikimate pathway > 5-enolpyruvyl-shikimate 3-phosphate (EPSP) synthase (2):
EJB05_46449, EJB05_46450

Amino acid metabolism > biosynthesis > shikimate family > shikimate pathway > chorismate synthase (1):
EJB05_07304
